Agmatine biosynthesis in Shewanella benthica KT99

Class: Amine and polyamine biosynthesis. Proteins placed by automatic annotation (unreviewed entries).

Sub-pathway: agmatine from L-arginine
Step 1 of 1: arginine decarboxylase (EC 4.1.1.19). Genes: speA (KT99_13527, A9EIY0)
  L-arginine + H(+) = agmatine + CO2 [RHEA:17641]
